FMN biosynthesis in Tomitella fengzijianii

Class: Cofactor biosynthesis. Proteins placed by automatic annotation (unreviewed entries).

Sub-pathway: FMN from riboflavin (ATP route)
Step 1 of 1: riboflavin kinase (EC 2.7.1.26); FAD synthase (EC 2.7.7.2). Genes: FO059_10420 (A0A516X4S1)
  riboflavin + ATP = FMN + ADP + H(+) [RHEA:14357]
  FMN + ATP + H(+) = FAD + diphosphate [RHEA:17237]
